7-cyano-7-deazaguanine biosynthesis in Lacipirellula limnantheis

Class: Purine metabolism. Proteins placed by automatic annotation (unreviewed entries).

Member: 6-carboxytetrahydropterin synthase (EC 4.1.2.50). Genes: I41_11400 (A0A517TUD4), queD (I41_42100, A0A517U301)
  7,8-dihydroneopterin 3'-triphosphate + H2O = 6-carboxy-5,6,7,8-tetrahydropterin + triphosphate + acetaldehyde + 2 H(+) [RHEA:27966]
Member: 7-carboxy-7-deazaguanine synthase (EC 4.3.99.3). Genes: queE (I41_42430, A0A517U334)
  6-carboxy-5,6,7,8-tetrahydropterin + H(+) = 7-carboxy-7-carbaguanine + NH4(+) [RHEA:27974]
Member: 7-cyano-7-deazaguanine synthase (EC 6.3.4.20). Genes: queC (I41_42450, A0A517U336)
  7-carboxy-7-carbaguanine + NH4(+) + 2 ATP = 7-cyano-7-carbaguanine + 2 AMP + 2 diphosphate + 2 H(+) [RHEA:27982]
